citric acid cycle pathway
Sus scrofa, Rat Genome Database Pathway Ontology annotations

The series of chemical reactions that are central to all aerobic cells and constitute the citric acid cycle. Also known as the tricarboxylic acid cycle (TCA) or Krebs cycle, it is the center of convergence for all molecular fuels.

Identifier: PW:0000026
Parent terms: is a energy metabolic pathway; part of energy homeostasis pathway
Child terms with annotated genes: altered citric acid cycle pathway (3)
Evidence codes: ISO sequence orthology

Genes annotated directly (10):
- DLD (dihydrolipoamide dehydrogenase): ISO from SMPDB; ISO PMID:10672230
- DLST (dihydrolipoamide S-succinyltransferase): ISO from SMPDB; ISO PMID:10672230
- OGDH (oxoglutarate dehydrogenase): ISO from SMPDB; ISO PMID:10672230
- SDHA (succinate dehydrogenase complex flavoprotein subunit A): ISO from SMPDB; ISO PMID:16143825
- SDHB (succinate dehydrogenase complex iron sulfur subunit B): ISO from SMPDB; ISO PMID:16143825
- SDHC (succinate dehydrogenase complex subunit C): ISO from SMPDB; ISO PMID:16143825
- SDHD (succinate dehydrogenase complex subunit D): ISO from SMPDB; ISO PMID:16143825
- SUCLA2 (succinate-CoA ligase ADP-forming subunit beta): ISO PMID:17403370
- SUCLG1 (succinate-CoA ligase GDP/ADP-forming subunit alpha): ISO from SMPDB; ISO PMID:17403370
- SUCLG2 (succinate-CoA ligase GDP-forming subunit beta): ISO from SMPDB; ISO PMID:17403370

Genes annotated directly: ISO from SMPDB (12):
- ACO2 (aconitase 2)
- CS (citrate synthase)
- DLAT (dihydrolipoamide S-acetyltransferase)
- FH (fumarate hydratase)
- IDH3A (isocitrate dehydrogenase (NAD(+)) 3 catalytic subunit alpha)
- IDH3B (isocitrate dehydrogenase (NAD(+)) 3 non-catalytic subunit beta)
- IDH3G (isocitrate dehydrogenase (NAD(+)) 3 non-catalytic subunit gamma)
- MDH2 (malate dehydrogenase 2)
- MPC1 (mitochondrial pyruvate carrier 1)
- PC (pyruvate carboxylase)
- PDHA1 (pyruvate dehydrogenase E1 subunit alpha 1)
- PDHB (pyruvate dehydrogenase E1 subunit beta)
